Cell wall organisation > hemicellulose > xylan > modification and degradation > O-acetyltransferase (RWA)
Trifolium pratense, MapMan bin assignment (PLAZA 5.0)

Identifier: 21.2.2.2.1
Parent bin: Cell wall organisation > hemicellulose > xylan > modification and degradation

Genes assigned to this bin (2):
- TPR.G25423
- TPR.G4865
